Spermidine biosynthesis in Thalassobaculum litoreum DSM 18839

Class: Amine and polyamine biosynthesis. Proteins placed by automatic annotation (unreviewed entries).

Sub-pathway: spermidine from putrescine
Step 1 of 1: spermidine synthase (EC 2.5.1.16). Genes: speE (SAMN05660686_02835, A0A8G2BIS0)
  S-adenosyl 3-(methylsulfanyl)propylamine + putrescine = S-methyl-5'-thioadenosine + spermidine + H(+) [RHEA:12721]
